Gut microbiome atlas model msp_1008: Streptomycin biosynthesis
Organism: unclassified ML615J-28 Tenericutes (metagenomic species pangenome msp_1008)
4 reactions.
The model file names no subsystems; reactions are grouped by the subsystem or pathway that their identifiers have in BiGG, VMH, KEGG or MetaCyc, so a group may be only a fragment of its pathway.

- ATP + D-Glucose → ADP + D-glucose-6-phosphate in the cytosol. ATP:D-glucose 6-phosphotransferase (EC 2.7.1.1, 2.7.1.2), no gene assigned.
- NADH + H+ + 2-Inosose → NAD + L-Inositol in the cytosol. myo-Inositol:NAD+ 2-oxidoreductase (EC 1.1.1.18), no gene assigned.
- dTDPglucose → H2O + dTDP-4-oxo-6-deoxy-D-glucose in the cytosol. dTDPglucose 4,6-hydro-lyase (EC 4.2.1.46), no gene assigned.
- NADPH + H+ + dTDP-4-oxo-L-rhamnose → NADP + dTDP-rhamnose in the cytosol. dTDP-6-deoxy-L-mannose:NADP+ 4-oxidoreductase (EC 1.1.1.133), no gene assigned.